Phospholipid metabolism in Iodidimonas nitroreducens

Class: Lipid metabolism. Proteins placed by automatic annotation (unreviewed entries).

Member: phosphate acyltransferase (EC 2.3.1.274). Genes: plsX (JCM17846_22820, A0A5A7NAT7)
  a fatty acyl-[ACP] + phosphate = an acyl phosphate + holo-[ACP] [RHEA:42292]
